Prostaglandin biosynthesis in Zapornia atra

Class: Lipid metabolism. Proteins placed by automatic annotation (unreviewed entries).

Member: prostaglandin-E synthase (EC 5.3.99.3). Genes: Ptges2 (ZAPATR_R01505, A0A7L3FZH4)
  prostaglandin H2 = prostaglandin E2 [RHEA:12893]
  prostaglandin H2 = (12S)-hydroxy-(5Z,8E,10E)-heptadecatrienoate + malonaldehyde [RHEA:48644]
Member. Genes: Ptgs2 (ZAPATR_R10594, A0A7L3G0E0)
  (9Z,12Z)-octadecadienoate + AH2 + O2 = (9R)-hydroxy-(10E,12Z)-octadecadienoate + A + H2O [RHEA:75447]
  (9Z,12Z)-octadecadienoate + AH2 + O2 = (13S)-hydroxy-(9Z,11E)-octadecadienoate + A + H2O [RHEA:75451]
  (9Z,12Z)-octadecadienoate + AH2 + O2 = (13R)-hydroxy-(9Z,11E)-octadecadienoate + A + H2O [RHEA:75455]
  (9Z,12Z)-octadecadienoate + AH2 + O2 = (9S)-hydroxy-(10E,12Z)-octadecadienoate + A + H2O [RHEA:75459]
Member. Genes: Ptgs1 (ZAPATR_R11174, A0A7L3FQP7)
  (9Z,12Z)-octadecadienoate + AH2 + O2 = (9R)-hydroxy-(10E,12Z)-octadecadienoate + A + H2O [RHEA:75447]
  (9Z,12Z)-octadecadienoate + AH2 + O2 = (9S)-hydroxy-(10E,12Z)-octadecadienoate + A + H2O [RHEA:75459]
  (9Z,12Z)-octadecadienoate + AH2 + O2 = (13S)-hydroxy-(9Z,11E)-octadecadienoate + A + H2O [RHEA:75451]
  (9Z,12Z)-octadecadienoate + AH2 + O2 = (13R)-hydroxy-(9Z,11E)-octadecadienoate + A + H2O [RHEA:75455]
